One subsystem of EMBL GEMs Draconibacterium orientale FH5, a genome-scale metabolic model of Draconibacterium orientale FH5: 11 reactions and 6 genes.
The model file names no subsystems; reactions are grouped by the subsystem or pathway that their identifiers have in BiGG, VMH, KEGG or MetaCyc, so a group may be only a fragment of its pathway.

reaction | equation | compartment | EC | gene rule | PMID
3OXOADPt LPAREN ex RPAREN | 3-Oxoadipate [extracellular space] <=> 3-Oxoadipate [periplasm] | several | - | - | -
4-Hydroxybenzoate transport (extracellular) | 4-Hydroxybenzoate [extracellular space] <=> 4-Hydroxybenzoate [periplasm] | several | - | WP_081804886.1 | -
Guanine transport via diffusion (extracellular to periplasm) | Guanine [extracellular space] <=> Guanine [periplasm] | several | - | WP_081804886.1 | -
4-hydroxyphenylacetate transport via diffusion (extracellular to periplasm) | 4-Hydroxyphenylacetate [extracellular space] <=> 4-Hydroxyphenylacetate [periplasm] | several | - | BMW53_RS16630 [WP_038562985_1] | -
KDO(2)-lipid IV A transport via vector (periplasm to extracellular) | KDO(2)-lipid IV(A) [periplasm] => KDO(2)-lipid IV(A) [extracellular space] | several | - | - | -
Oxalate:Formate antiporter (extracellular to periplasm) | Oxalate [extracellular space] <=> Oxalate [periplasm] | several | - | WP_081804886.1 | -
Toluene  outer membrane porin transport | Toluene [extracellular space] <=> Toluene [periplasm] | several | - | WP_081804886.1 | -
Novobiocin transport via diffusion (extracellular to periplasm) | Novobiocin [extracellular space] <=> Novobiocin [periplasm] | several | - | none (spontaneous) | -
Novobiocin transport via TolC system | H+ [periplasm] + Novobiocin [periplasm] => H+ [cytosol] + Novobiocin [extracellular space] | several | - | (BMW53_RS12420 [WP_038556241_1] and BMW53_RS18600 [WP_038558405_1] and WP_081804826.1) or (BMW53_RS18780 [WP_038558152_1] and BMW53_RS18600 [WP_038558405_1] and WP_081804826.1) | -
Rifampin transport via diffusion (extracellular to periplasm) | Rifampin [extracellular space] <=> Rifampin [periplasm] | several | - | none (spontaneous) | -
Rifampin transport via TolC system | H+ [periplasm] + Rifampin [periplasm] => H+ [cytosol] + Rifampin [extracellular space] | several | - | (BMW53_RS12420 [WP_038556241_1] and BMW53_RS18600 [WP_038558405_1] and WP_081804826.1) or (BMW53_RS18780 [WP_038558152_1] and BMW53_RS18600 [WP_038558405_1] and WP_081804826.1) | -

Genes: WP_081804886.1, BMW53_RS16630, BMW53_RS12420, BMW53_RS18600, WP_081804826.1, BMW53_RS18780

Subsystem: Transport, Outer Membrane